Organism: Homo sapiens
Evidence: text mining, prediction, high-throughput screens or automatic expansion of pathway diagrams; not curated as such by hand

Text-mined or predicted regulation:
- Transcription factors without a cited paper, each regulates transcription of [this gene product]: ATF7, HMBOX1, KLF6, SMAD5, TFDP1, ZBED1 [ReMap, DoRothEA confidence D]; CTCF, E2F1, ETS1, FOS, FOXA1, HNF4A, RUNX1, TFAP2C, ZNF263 [PAZAR, DoRothEA confidence D]; E2F4 [PAZAR, ReMap, DoRothEA confidence B]; MNT [JASPAR, ReMap, DoRothEA confidence C]; STAT1 [JASPAR, PAZAR, DoRothEA confidence C]; TAF1 [ENCODE-proximal]
- Phosphorylation at Ser153 by PAK1 [REACH, Sparser; PMID 18509476]

Target: NET1
Identifier: Q7Z628
Protein name: Neuroepithelial cell-transforming gene 1 protein